Carbohydrate metabolism

Organism: Musa acuminata
Source: Plant Reactome R-MAC-2883407; GO: carbohydrate metabolic process (GO:0005975)

Inferred computationally, by protein orthology, from the curated rice pathway; names of forms and residue numbers follow that pathway's proteins.

Parent pathway: Metabolism and regulation
Contains the pathways:
- CMP-KDO biosynthesis II (from D-arabinose 5-phosphate)
- Cytosolic glycolysis
- Plastid glycolysis
- Calvin cycle
- Dolichyl-diphosphooligosaccharide biosynthesis
- Stachyose biosynthesis
- Cellulose biosynthesis
- Starch biosynthesis
- Sucrose biosynthesis
- GDP-D-rhamnose biosynthesis
- GDP-L-fucose biosynthesis I (from GDP-D-mannose)
- GDP-mannose metabolism
- Peptidoglycan biosynthesis I
- UDP-D-glucuronate biosynthesis (from myo-inositol)
- UDP-D-xylose biosynthesis
- UDP-L-arabinose biosynthesis and transport
- UDP-D-apiose biosynthesis
- Fructan biosynthesis
- Galactose degradation II
- Glycerol degradation I
- Mannose degradation
- Trehalose biosynthesis I
- Trehalose degradation II
- Xylan biosynthesis
- Xyloglucan biosynthesis
- Xylogalacturonan biosynthesis
- Xylose degradation

Participating genes (sub-pathways included) (244): Ma00_g00730, Ma00_g02560, Ma00_g03740, Ma01_g00130, Ma01_g00950, Ma01_g03500, Ma01_g05010, Ma01_g05080, Ma01_g05380, Ma01_g06190, Ma01_g10550, Ma01_g12030, Ma01_g13030, Ma01_g14380, Ma01_g16360, Ma01_g18500, Ma01_g19240, Ma02_g02960, Ma02_g03230, Ma02_g04620, Ma02_g04640, Ma02_g07580, Ma02_g08630, Ma02_g15870, Ma02_g17080, Ma02_g20460, Ma02_g21550, Ma02_g23730, Ma02_g23800, Ma02_g24240, Ma03_g01640, Ma03_g01820, Ma03_g03110, Ma03_g04680, Ma03_g04770, Ma03_g05340, Ma03_g06880, Ma03_g07500, Ma03_g08830, Ma03_g11240, Ma03_g11290, Ma03_g11730, Ma03_g14070, Ma03_g15100, Ma03_g16630, Ma03_g16650, Ma03_g16840, Ma03_g19560, Ma03_g19750, Ma03_g21170, Ma03_g23880, Ma03_g24680, Ma03_g25420, Ma03_g27870, Ma03_g28150, Ma03_g28350, Ma03_g30360, Ma03_g31230, Ma03_g31240, Ma03_g31530, Ma03_g33020, Ma03_g33030, Ma04_g00250, Ma04_g02050, Ma04_g02590, Ma04_g02690, Ma04_g02930, Ma04_g03400, Ma04_g03820, Ma04_g04720, Ma04_g06090, Ma04_g06540, Ma04_g07270, Ma04_g10110, Ma04_g10170, Ma04_g10400, Ma04_g10600, Ma04_g10810, Ma04_g11170, Ma04_g14290, Ma04_g16190, Ma04_g17370, Ma04_g18460, Ma04_g20070, Ma04_g23210, Ma04_g25840, Ma04_g27130, Ma04_g28690, Ma04_g29610, Ma04_g30000, Ma04_g31170, Ma04_g31390, Ma04_g33230, Ma04_g33980, Ma04_g38400, Ma04_g39430, Ma04_g39660, Ma04_g40040, Ma05_g00240, Ma05_g00310, Ma05_g00630, Ma05_g03450, Ma05_g04430, Ma05_g04770, Ma05_g05810, Ma05_g08910, Ma05_g12140, Ma05_g13480, Ma05_g13600, Ma05_g15200, Ma05_g15620, Ma05_g21150, Ma05_g22230, Ma05_g22250, Ma05_g24340, Ma05_g27670, Ma05_g27700, Ma05_g27790, Ma06_g00190, Ma06_g01470, Ma06_g01900, Ma06_g02740, Ma06_g09160, Ma06_g09170, Ma06_g11050, Ma06_g11610, Ma06_g12250, Ma06_g12350, Ma06_g15040, Ma06_g17760, Ma06_g18570, Ma06_g23280, Ma06_g25230, Ma06_g25390, Ma06_g27850, Ma06_g28330, Ma06_g28660, Ma06_g28940, Ma06_g32190, Ma06_g32440, Ma06_g33500, Ma06_g36910, Ma06_g37050, Ma07_g01870, Ma07_g02790, Ma07_g03480, Ma07_g05220, Ma07_g09360, Ma07_g11010, Ma07_g12840, Ma07_g12860, Ma07_g16000, Ma07_g16080, Ma07_g16150, Ma07_g20880, Ma07_g22800, Ma08_g00910, Ma08_g01140, Ma08_g03020, Ma08_g07120, Ma08_g07480, Ma08_g08520, Ma08_g08700, Ma08_g09220, Ma08_g09550, Ma08_g15070, Ma08_g16810, Ma08_g20190, Ma08_g23180, Ma08_g23980, Ma08_g24250, Ma08_g24770, Ma08_g28130, Ma08_g28160, Ma08_g29530, Ma08_g29950, Ma08_g31340, Ma08_g33640, Ma08_g33800, Ma09_g00160, Ma09_g02110, Ma09_g03320, Ma09_g04670, Ma09_g05570, Ma09_g05960, Ma09_g06650, Ma09_g09710, Ma09_g10250, Ma09_g10500, Ma09_g11360, Ma09_g13070, Ma09_g14670, Ma09_g14680, Ma09_g15280, Ma09_g16420, Ma09_g19060, Ma09_g20960, Ma09_g21400, Ma09_g21430, Ma09_g23020, Ma09_g24170, Ma09_g24400, Ma09_g24600, Ma09_g27690, Ma10_g00700, Ma10_g05790, Ma10_g08850, Ma10_g09210, Ma10_g11470, Ma10_g11490, Ma10_g12550, Ma10_g15600, Ma10_g18610, Ma10_g23230, Ma10_g23670, Ma10_g23750, Ma10_g25060, Ma10_g26210, Ma10_g27530, Ma11_g00410, Ma11_g00560, Ma11_g01390, Ma11_g05730, Ma11_g08300, Ma11_g11690, Ma11_g11930, Ma11_g12220, Ma11_g14010, Ma11_g15560, Ma11_g16750, Ma11_g16870, Ma11_g16950, Ma11_g17040, Ma11_g17540, Ma11_g20240, Ma11_g20610, Ma11_g20650, Ma11_g21240, Ma11_g21750, Ma11_g24040, Ma11_g24470, Ma11_g25040, RBCS, pgi